CTP biosynthesis via salvage pathway in Plasmodiophora brassicae

Class: Pyrimidine metabolism. Proteins placed by automatic annotation (unreviewed entries).

Sub-pathway: CTP from cytidine
Step 1 of 3: uridine/cytidine kinase (EC 2.7.1.48). Genes: PBRA_003249 (A0A0G4J8R8)
  cytidine + ATP = CMP + ADP + H(+) [RHEA:24674]
  uridine + ATP = UMP + ADP + H(+) [RHEA:16825]
